A KEGG organism pathway
Organism: Dactylosporangium fulvum (Prokaryotes > Bacteria > Actinomycetota > Dactylosporangium)
The steps and any description are KEGG's general ones. This genome's genes are matched to them by orthology.

## Genes
ligA (Dfulv_07250): NAD-dependent DNA ligase LigA [K01972; EC 6.5.1.2]
ligA (Dfulv_29490): NAD-dependent DNA ligase LigA [K01972; EC 6.5.1.2]
Dfulv_48170: replicative DNA helicase [K02314; EC 5.6.2.3]
dnaG (Dfulv_40780): DNA primase [K02316; EC 2.7.7.101]
polA (Dfulv_37390): DNA polymerase I [K02335; EC 2.7.7.7]
dnaE (Dfulv_11945): DNA polymerase III subunit alpha [K02337; EC 2.7.7.7]
dnaE (Dfulv_19315): DNA polymerase III subunit alpha [K02337; EC 2.7.7.7]
dnaN (Dfulv_00010): DNA polymerase III subunit beta [K02338; EC 2.7.7.7]
Dfulv_27025: hypothetical protein [K02338; EC 2.7.7.7]
holA (Dfulv_42055): DNA polymerase III subunit delta [K02340; EC 2.7.7.7]
Dfulv_03745: DNA polymerase III subunit delta' [K02341; EC 2.7.7.7]
Dfulv_39480: DEDD exonuclease domain-containing protein [K02342; EC 2.7.7.7]
Dfulv_45790: DNA polymerase III subunit gamma and tau [K02343; EC 2.7.7.7]
rnhA (Dfulv_02860): ribonuclease HI [K03469; EC 3.1.26.4]
Dfulv_07790: ribonuclease HII [K03470; EC 3.1.26.4]
Dfulv_39825: bifunctional RNase H/acid phosphatase [K22316; EC 3.1.26.4, 3.1.3.73]

This pathway is DNA replication - Dactylosporangium fulvum.
KEGG pathway dfu03030
Class: Genetic Information Processing > Replication and repair
